UMP biosynthesis via de novo pathway in Streptomyces pratensis ATCC 33331

Class: Pyrimidine metabolism. Proteins placed by automatic annotation (unreviewed entries).

Sub-pathway: (S)-dihydroorotate from bicarbonate
Step 1 of 3: carbamoyl-phosphate synthase (glutamine-hydrolyzing) (EC 6.3.5.5); glutaminase (EC 3.5.1.2). Genes: carA (Sfla_5380, A0A8D4BDM3)
  hydrogencarbonate + L-glutamine + 2 ATP + H2O = carbamoyl phosphate + L-glutamate + 2 ADP + phosphate + 2 H(+) [RHEA:18633]
  L-glutamine + H2O = L-glutamate + NH4(+) [RHEA:15889]
Step 1 of 3: carbamoyl-phosphate synthase (glutamine-hydrolyzing) (EC 6.3.5.5); carbamoyl-phosphate synthase (ammonia) (EC 6.3.4.16). Genes: carB (Sfla_5381, A0A8D3WKH5)
  hydrogencarbonate + L-glutamine + 2 ATP + H2O = carbamoyl phosphate + L-glutamate + 2 ADP + phosphate + 2 H(+) [RHEA:18633]
  hydrogencarbonate + NH4(+) + 2 ATP = carbamoyl phosphate + 2 ADP + phosphate + 2 H(+) [RHEA:18029]
Step 2 of 3: aspartate carbamoyltransferase (EC 2.1.3.2). Genes: pyrB (Sfla_5377, A0A8D4BHS3)
  carbamoyl phosphate + L-aspartate = N-carbamoyl-L-aspartate + phosphate + H(+) [RHEA:20013]
Step 3 of 3: dihydroorotase (EC 3.5.2.3). Genes: pyrC (Sfla_5378, A0A8D3WKJ8)
  (S)-dihydroorotate + H2O = N-carbamoyl-L-aspartate + H(+) [RHEA:24296]

Sub-pathway: orotate from (S)-dihydroorotate (quinone route)
Step 1 of 1: dihydroorotate dehydrogenase (quinone) (EC 1.3.5.2). Genes: pyrD (Sfla_5382, A0A8D4BCZ9)
  (S)-dihydroorotate + a quinone = orotate + a quinol [RHEA:30187]

Sub-pathway: UMP from orotate
Step 1 of 2: orotate phosphoribosyltransferase (EC 2.4.2.10). Genes: pyrE (Sfla_3349, A0A8D4BHG4)
  orotidine 5'-phosphate + diphosphate = orotate + 5-phospho-alpha-D-ribose 1-diphosphate [RHEA:10380]
Step 2 of 2: orotidine-5'-phosphate decarboxylase (EC 4.1.1.23). Genes: pyrF (Sfla_5383, A0A8D4BIT4)
  orotidine 5'-phosphate + H(+) = UMP + CO2 [RHEA:11596]
